Bladder cancer - Saimiri boliviensis boliviensis (Bolivian squirrel monkey)
KEGG pathway sbq05219
Organism: Saimiri boliviensis boliviensis (Bolivian squirrel monkey) (Eukaryotes > Animals > Mammals > Primates)
Projected from a reference pathway through KEGG orthologs, so not all of it need apply to this organism.
Class: Human Diseases > Cancer: specific types

The urothelium covers the luminal surface of almost the entire urinary tract, extending from the renal pelvis, through the ureter and bladder, to the proximal urethra. The majority of urothelial carcinoma are bladder carcinomas, and urothelial carcinomas of the renal pelvis and ureter account for only approximately 7% of the total. Urothelial tumours arise and evolve through divergent phenotypic pathways. Some tumours progress from urothelial hyperplasia to low-grade non-invasive superficial papillary tumours. More aggressive variants arise either from flat, high-grade carcinoma in situ (CIS) and progress to invasive tumours, or they arise de novo as invasive tumours. Low-grade papillary tumors frequently show a constitutive activation of the receptor tyrosine kinase-Ras pathway, exhibiting activating mutations in the HRAS and fibroblast growth factor receptor 3 (FGFR3) genes. In contrast, CIS and invasive tumors frequently show alterations in the TP53 and RB genes and pathways. Invasion and metastases are promoted by several factors that alter the tumour microenvironment, including the aberrant expression of E-cadherins (E-cad), matrix metalloproteinases (MMPs), angiogenic factors such as vascular endothelial growth factor (VEGF).

Interactions and regulation (reference wiring, genes placed by orthology):
* HRAS activates BRAF/RAF1/ARAF.
* BRAF/RAF1/ARAF activates MAP2K1/MAP2K2 by phosphorylation.
* MAP2K1/MAP2K2 activates MAPK3/MAPK1 by phosphorylation.
* MAPK3/MAPK1 activates RPS6KA5 by phosphorylation.
* FGFR3 acts indirectly on HRAS/KRAS/NRAS.
* HRAS/KRAS/NRAS activates BRAF/RAF1/ARAF.
* RASSF1 has lost its interaction with HRAS/KRAS/NRAS.
* DAPK1/DAPK3/DAPK2 has lost its interaction with MAPK3/MAPK1.
* 101038444 [CDKN2A] has lost its interaction with MDM2.
* MDM2 inhibits TP53.
* CDKN1A has lost its interaction with the complex of CDK4 + CCND1.
* The complex of CDK4 + CCND1 phosphorylates RB1.
* 101038444 [CDKN2A] has lost its interaction with the complex of CDK4 + CCND1.
* E2F1/E2F2/E2F3 dissociates from RB1.
* EGF activates ERBB2 and EGFR.

Genes:
* TYMP (101043242): thymidine phosphorylase isoform X1 [K00758; EC 2.4.2.4]
* MMP1 (101051246): interstitial collagenase [K01388; EC 3.4.24.7]
* MMP2 (101042210): 72 kDa type IV collagenase [K01398; EC 3.4.24.24]
* MMP9 (101036569): matrix metalloproteinase-9 [K01403; EC 3.4.24.35]
* CDK4 (101040767): cyclin-dependent kinase 4 [K02089; EC 2.7.11.22]
* HRAS (101047663): GTPase HRas isoform X2 [K02833]
* EGF (101052478): pro-epidermal growth factor [K04357]
* EGFR (101047461): epidermal growth factor receptor [K04361; EC 2.7.10.1]
* BRAF (101052142): serine/threonine-protein kinase B-raf isoform X2 [K04365; EC 2.7.11.1]
* RAF1 (101054052): RAF proto-oncogene serine/threonine-protein kinase isoform X2 [K04366; EC 2.7.11.1]
* MAP2K1 (101040361): dual specificity mitogen-activated protein kinase kinase 1 [K04368; EC 2.7.12.2]
* MAP2K2 (101036151): dual specificity mitogen-activated protein kinase kinase 2 [K04369; EC 2.7.12.2]
* MAPK3 (101038546): mitogen-activated protein kinase 3 [K04371; EC 2.7.11.24]
* MAPK1 (101043202): mitogen-activated protein kinase 1 [K04371; EC 2.7.11.24]
* MYC (101047066): myc proto-oncogene protein isoform X2 [K04377]
* RPS6KA5 (101047847): ribosomal protein S6 kinase alpha-5 [K04445; EC 2.7.11.1]
* TP53 (101043647): cellular tumor antigen p53 [K04451]
* CCND1 (101047858): G1/S-specific cyclin-D1 isoform X1 [K04503]
* ERBB2 (101043415): receptor tyrosine-protein kinase erbB-2 isoform X2 [K05083; EC 2.7.10.1]
* FGFR3 (101051421): fibroblast growth factor receptor 3 isoform X1 [K05094; EC 2.7.10.1]
* VEGFA (101032691): vascular endothelial growth factor A isoform X1 [K05448]
* CDH1 (101049706): cadherin-1 [K05689]
* SRC (101051959): proto-oncogene tyrosine-protein kinase Src isoform X1 [K05704; EC 2.7.10.2]
* RB1 (101038309): retinoblastoma-associated protein [K06618]
* E2F3 (101034207): transcription factor E2F3 isoform X1 [K06620]
* 101038444: cyclin-dependent kinase inhibitor 2A [K06621]
* CDKN1A (101041919): cyclin-dependent kinase inhibitor 1 isoform X2 [K06625]
* MDM2 (101036938): E3 ubiquitin-protein ligase Mdm2 [K06643; EC 2.3.2.27]
* KRAS (101047035): GTPase KRas isoform X1 [K07827]
* NRAS (101036877): GTPase NRas [K07828]
* HBEGF (101029484): proheparin-binding EGF-like growth factor [K08523]
* DAPK1 (101029536): death-associated protein kinase 1 [K08803; EC 2.7.11.1]
* DAPK3 (101036686): death-associated protein kinase 3 [K08803; EC 2.7.11.1]
* DAPK2 (101043395): death-associated protein kinase 2 isoform X1 [K08803; EC 2.7.11.1]
* ARAF (101043605): serine/threonine-protein kinase A-Raf [K08845; EC 2.7.11.1]
* E2F2 (101042612): transcription factor E2F2 [K09389]
* RASSF1 (101037299): ras association domain-containing protein 1 isoform X1 [K09850]
* CXCL8 (101049298): interleukin-8 [K10030]
* THBS1 (101029602): thrombospondin-1 [K16857]
* E2F1 (101029045): transcription factor E2F1 [K17454]
* UPK3A (101047271): uroplakin-3a [K19520]
